A KEGG organism pathway
Organism: Pseudomonas cichorii (Prokaryotes > Bacteria > other Gammaproteobacteria > Pseudomonas)
The steps and any description are KEGG's general ones. This genome's genes are matched to them by orthology.
Only part of this genome's gene assignments is listed here.

## Reactions
* Acetyl-CoA => Malonyl-CoA. ATP + Acetyl-CoA + HCO3- <=> ADP + Orthophosphate + Malonyl-CoA (R00742, EC 6.4.1.2). Catalysed by acetyl-CoA carboxylase, biotin carboxylase subunit: PCH70_28330, PCH70_46690; acetyl-CoA carboxylase carboxyl transferase subunit alpha: PCH70_12640; acetyl-CoA carboxylase carboxyl transferase subunit beta: PCH70_34470; acetyl-CoA carboxylase biotin carboxyl carrier protein: PCH70_28320, PCH70_28360, PCH70_46680.
* Propenoyl-CoA => Propanoyl-CoA. Propanoyl-CoA + NADP+ <=> Propenoyl-CoA + NADPH + H+ (R00919, EC 1.3.1.84). Catalysed by acryloyl-coenzyme A reductase: PCH70_27690.
* Fumarate <=> (S)-Malate. (S)-Malate <=> Fumarate + H2O (R01082, EC 4.2.1.2). Catalysed by fumarate hydratase, class I: PCH70_41450; fumarate hydratase, class II: PCH70_37710, PCH70_42850.
* Acetoacetyl-CoA => Acetyl-CoA. 2 Acetyl-CoA <=> CoA + Acetoacetyl-CoA (R00238, EC 2.3.1.9). Catalysed by acetyl-CoA C-acetyltransferase: PCH70_07960, PCH70_24570, PCH70_46350.
* Pyruvate => Phosphoenolpyruvate. ATP + Pyruvate + H2O <=> AMP + Phosphoenolpyruvate + Orthophosphate (R00199, EC 2.7.9.2). Catalysed by pyruvate, water dikinase: PCH70_29890.
* Phosphoenolpyruvate => Oxaloacetate. Orthophosphate + Oxaloacetate <=> H2O + Phosphoenolpyruvate + CO2 (R00345, EC 4.1.1.31). Catalysed by phosphoenolpyruvate carboxylase: PCH70_12210.
* Pyruvate => Oxaloacetate. ATP + Pyruvate + HCO3- <=> ADP + Orthophosphate + Oxaloacetate (R00344, EC 6.4.1.1). Catalysed by pyruvate carboxylase subunit A: PCH70_51190; pyruvate carboxylase subunit B: PCH70_51180.
* 2-Oxoglutarate => Isocitrate. Isocitrate + NADP+ <=> 2-Oxoglutarate + CO2 + NADPH + H+ (R00267, EC 1.1.1.42). Catalysed by isocitrate dehydrogenase: PCH70_18340, PCH70_18350.
* Isocitrate => cis-Aconitate. Isocitrate <=> cis-Aconitate + H2O (R01900, EC 4.2.1.3). Catalysed by aconitate hydratase: PCH70_14280, PCH70_16740; aconitate hydratase 2 / 2-methylisocitrate dehydratase: PCH70_15310.
* cis-Aconitate => Citrate. Citrate <=> cis-Aconitate + H2O (R01325, EC 4.2.1.3). Catalysed by aconitate hydratase: PCH70_14280, PCH70_16740; aconitate hydratase 2 / 2-methylisocitrate dehydratase: PCH70_15310.
* Acetyl-CoA <=> Acetyl phosphate. Acetyl-CoA + Orthophosphate <=> CoA + Acetyl phosphate (R00230, EC 2.3.1.8). Catalysed by phosphate acetyltransferase: PCH70_09360.
* Acetate => Acetyl-CoA. ATP + Acetate + CoA <=> AMP + Diphosphate + Acetyl-CoA (R00235, EC 6.2.1.1). Catalysed by acetyl-CoA synthetase: PCH70_07980, PCH70_13460.

The pathway described above: Carbon fixation pathways in prokaryotes - Pseudomonas cichorii
KEGG pathway pci00720
Class: Metabolism > Energy metabolism

Carbon fixation is an important pathway for autotrophs living in various environments. Plants and cyanobacteria fix CO2 as organic compounds using solar energy mainly by the reductive pentose phosphate cycle (also called Calvin cycle, Calvin-Benson cycle, or Calvin-Benson-Bassham cycle). There are, at least, five additional carbon fixation pathways known to exist in autotrophic bacteria and archaea, which differ in reducing compounds, energy source, and oxygen sensitivity of enzymes. (i) The reductive citric acid cycle (Arnon-Buchanan cycle) is found in microaerophiles and anaerobes, such as green sulfur bacteria. In one complete turn of this cycle, four molecules of CO2 are fixed by the enzymes that are sensitive to oxygen, resulting in the production of one molecule of oxaloacetate, which is itself an intermediate of the cycle. (ii) The reductive acetyl-CoA pathway (Wood-Ljungdahl pathway) is found in strictly anaerobic bacteria and archaea (Proteobacteria, Planctomycetes, Spirochaetes, and Euryarchaeota), some of which are methane-forming. A bifunctional enzyme, carbon monoxide dehydrogenase/acetyl-CoA synthase, catalyzes the reactions from CO2 to CO and from CO2 to a methyl group, and then to generate acetyl-CoA. (iii) The 3-hydroxypropionate bicycle is found in some green non-sulphur bacteria of the family Chloroflexaceae. In one complete turn of this bicycle, three molecules of bicarbonate are converted into one molecule of pyruvate. In addition, this bicycle provides the secondary benefit of useful intermediates for biosynthesis: acetyl-CoA, glyoxylate, and succinyl-CoA. (iv) The hydroxypropionate-hydroxybutyrate cycle is found in aerobic Crenarchaeota, Acidianus, Metallosphaera, and Sulfolobales. Some of the intermediates and the carboxylation reactions are the same as in the 3-hydroxypropionate bicycle. One complete turn of this cycle generates two molecules of acetyl-CoA, one of which is reutilized in the the cycle and the other is removed for cell material biosynthesis. (v) The dicarboxylate-hydroxybutyrate cycle was named after its intermediates: succinate (a kind of dicarboxylate) and hydroxybutyrate. This cycle has been found only in Ignicoccus hospitals, a strictly anaerobic hyperthermophilic archaea. Recent genome study suggests that this cycle may exist in Desulfurococcales (to which Ignicoccus belongs) and Thermoproteales (a taxon close to the origin of archaea). The first half of the cycle, from acetyl-CoA to succinate-CoA, corresponds to the reductive citric acid cycle and the latter half of the cycle, from succinate-CoA to two molecules of acetyl-CoA, corresponds to the hydroxypropionate-hydroxybutyrate cycle.
